Protoheme biosynthesis in Mycolicibacterium confluentis

Class: Porphyrin-containing compound metabolism. Proteins placed by automatic annotation (unreviewed entries).

Member: coproporphyrinogen III oxidase (coproporphyrin-forming) (EC 1.3.3.15). Genes: hemG (MCNF_27450, A0A7I7XXS7)
  coproporphyrinogen III + 3 O2 = coproporphyrin III + 3 H2O2 [RHEA:43436]
Member: coproporphyrin ferrochelatase (EC 4.99.1.9). Genes: hemH (MCNF_25040, A0A7I7XX66)
  Fe-coproporphyrin III + 2 H(+) = coproporphyrin III + Fe(2+) [RHEA:49572]
